One subsystem of KBase model GCF_000754265.1, a genome-scale metabolic model of Candidatus Palibaumannia cicadellinicola: 5 reactions and 4 genes.
The model file names no subsystems; reactions are grouped by the subsystem or pathway that their identifiers have in BiGG, VMH, KEGG or MetaCyc, so a group may be only a fragment of its pathway.

1. ATP:4-amino-5-hydroxymethyl-2-methylpyrimidine 5-phosphotransferase, EC 2.7.1.49
   ATP + Toxopyrimidine <=> ADP + H+ + 4-Amino-5-phosphomethyl-2-methylpyrimidine  (cytosol)
   Genes: IM45_RS03590
   KEGG R03471

2. ATP:4-amino-2-methyl-5-phosphomethylpyrimidine phosphotransferase, EC 2.7.4.7
   ATP + H+ + 4-Amino-5-phosphomethyl-2-methylpyrimidine <=> ADP + 4-Amino-2-methyl-5-diphosphomethylpyrimidine  (cytosol)
   Genes: IM45_RS03590
   KEGG R04509

3. 2-methyl-4-amino-5-hydroxymethylpyrimidine-diphosphate:4-methyl-5-(2-phosphoethyl)-thiazole 2-methyl-4-aminopyridine-5-methenyltransferase, EC 2.5.1.3
   4-Methyl-5--2-phosphoethyl-thiazole + 4-Amino-2-methyl-5-diphosphomethylpyrimidine <=> PPi + Thiamine phosphate  (cytosol)
   Genes: IM45_RS00240
   KEGG R03223

4. ATP:thiamin-phosphate phosphotransferase, EC 2.7.4.16
   ATP + H+ + Thiamine phosphate <=> ADP + TPP  (cytosol)
   Genes: IM45_RS03325
   KEGG R00617

5. 1-Deoxy-D-xylulose-5-phosphate pyruvate-lyase (carboxylating), EC 2.2.1.7
   Pyruvate + H+ + Glyceraldehyde3-phosphate => CO2 + 1-deoxy-D-xylulose5-phosphate  (cytosol)
   Genes: IM45_RS01570
   KEGG R05636

Genes: IM45_RS00240, IM45_RS03590, IM45_RS01570, IM45_RS03325

Subsystem: Thiamine metabolism